One subsystem of AGORA2 Providencia rustigianii DSM 4541, a genome-scale metabolic model of Providencia rustigianii DSM 4541, version 2.01: 21 reactions and 39 genes.
Reactions are grouped by the subsystem they have in other AGORA2 strains.

1. Methyltransferase, EC 2.1.1.-
   5 Methyltetrahydropteroyltri L glutamate + S-Adenosyl-L-homocysteine + H+ <-> S-Adenosyl-L-methionine + Tetrahydropteroyltri L glutamate  (cytoplasm)
   Genes: 500637.6.peg.2575 or 500637.6.peg.3151 or 500637.6.peg.3794 or 500637.6.peg.6813

2. S-adenosylhomocysteine nucleosidase reversible, EC 3.2.2.9
   S-Adenosyl-L-homocysteine + H2O <-> Adenine + S-Ribosyl-L-homocysteine  (cytoplasm)
   Genes: 500637.6.peg.2000 or 500637.6.peg.6366

3. S-ribosylhomocysteine cleavage enzyme, EC 4.4.1.21
   S-Ribosyl-L-homocysteine -> 4,5-dihydroxy-2,3-pentanedione + L-homocysteine  (cytoplasm)
   Genes: 500637.6.peg.311 or 500637.6.peg.6481

4. O-Acetyl-L-homoserine acetate-lyase, EC 2.5.1.49
   O-Acetyl-L-homoserine + Reduced thioredoxin + thiosulfate(2-) <-> Acetate + H+ + L-homocysteine + Sulfite + Oxidized thioredoxin  (cytoplasm)
   Genes: 500637.6.peg.2504 or 500637.6.peg.6884

5. cysteine synthase (Thiosulfate), EC 2.5.1.47
   O-Acetyl-L-serine + Reduced thioredoxin + thiosulfate(2-) <-> Acetate + L-cysteine + H+ + Sulfite + Oxidized thioredoxin  (cytoplasm)
   Genes: 500637.6.peg.1611 or 500637.6.peg.1615 or 500637.6.peg.5901 or 500637.6.peg.5905

6. Cysteine Desulfhydrase, EC 4.4.1.1
   L-cysteine + H2O -> Hydrogen sulfide + Ammonium + Pyruvate  (cytoplasm)
   Genes: 500637.6.peg.411 or 500637.6.peg.6679

7. O-acetylhomoserine (thiol)-lyase, EC 2.5.1.49
   O-Acetyl-L-homoserine + Hydrogen sulfide -> Acetate + H+ + L-homocysteine  (cytoplasm)
   Genes: 500637.6.peg.2504 or 500637.6.peg.6884

8. Methionine Synthase, EC 2.1.1.13
   5-Methyltetrahydrofolate + L-homocysteine -> H+ + L-methionine + 5,6,7,8-Tetrahydrofolate  (cytoplasm)
   Genes: 500637.6.peg.2458 or 500637.6.peg.6930

9. Methionine Adenosyltransferase, EC 2.5.1.6
   ATP + H2O + L-methionine -> S-Adenosyl-L-methionine + phosphate + Diphosphate  (cytoplasm)
   Genes: 500637.6.peg.2113 or 500637.6.peg.6253

10. L-methionine-S-oxide reductase, reversible, EC 1.8.4.13, 1.8.4.14
   L-Methionine Sulfoxide + Reduced thioredoxin <-> H2O + L-methionine + Oxidized thioredoxin  (cytoplasm)
   Genes: 500637.6.peg.4817 or 500637.6.peg.615

11. 5 methyltetrahydropteroyltriglutamate homocysteine S methyltransferase, EC 2.1.1.14
   5 Methyltetrahydropteroyltri L glutamate + L-homocysteine -> L-methionine + Tetrahydropteroyltri L glutamate  (cytoplasm)
   Genes: 500637.6.peg.2575 or 500637.6.peg.3151 or 500637.6.peg.3794 or 500637.6.peg.6813

12. cysteine synthase, EC 2.5.1.47
   O-Acetyl-L-serine + Hydrogen sulfide -> Acetate + L-cysteine + H+  (cytoplasm)
   Genes: 500637.6.peg.1611 or 500637.6.peg.1615 or 500637.6.peg.5901 or 500637.6.peg.5905

13. O-Acetyl-L-homoserine succinate-lyase (adding cysteine), EC 2.5.1.48
   O-Acetyl-L-homoserine + L-cysteine -> Acetate + L-cystathionine + H+  (cytoplasm)
   Genes: 500637.6.peg.480 or 500637.6.peg.7153

14. cystathionine b-lyase, EC 4.4.1.8
   L-cystathionine + H2O -> L-homocysteine + Ammonium + Pyruvate  (cytoplasm)
   Genes: 500637.6.peg.411 or 500637.6.peg.6679

15. O-succinylhomoserine lyase (L-cysteine), EC 2.5.1.48
   L-cysteine + O-Succinyl-L-homoserine -> L-cystathionine + H+ + Succinate  (cytoplasm)
   Genes: (500637.6.peg.1815 and 500637.6.peg.1819) or (500637.6.peg.5729 and 500637.6.peg.5733)

16. O-succinylhomoserine lyase (elimination), reversible, EC 4.2.99.9
   H2O + O-Succinyl-L-homoserine <-> 2-Oxobutanoate + H+ + Ammonium + Succinate  (cytoplasm)
   Genes: 500637.6.peg.480 and 500637.6.peg.7153

17. O-succinylhomoserine lyase (H2S), irreversible, EC 4.2.99.9
   Hydrogen sulfide + O-Succinyl-L-homoserine -> H+ + L-homocysteine + Succinate  (cytoplasm)
   Genes: 500637.6.peg.480 or 500637.6.peg.7153

18. homoserine O-succinyltransferase, EC 2.3.1.46
   L-homoserine + Succinyl-CoA -> CoA + O-Succinyl-L-homoserine  (cytoplasm)
   Genes: 500637.6.peg.2443 or 500637.6.peg.6945

19. RE3009C
   Phosphoadenosine phosphosulfate + Reduced thioredoxin -> 2 H+ + adenosine 3,5-bismonophosphate(4-) + Sulfite + Oxidized thioredoxin  (cytoplasm)
   Genes: 500637.6.peg.1542 or 500637.6.peg.6452

20. Serine acetyltransferase (EC 2.3.1.30)
   Acetyl-CoA + L-serine -> O-Acetyl-L-serine + CoA  (cytoplasm)
   Genes: 500637.6.peg.28 or 500637.6.peg.7054

21. L-Serine Ammonia-Lyase Ec:4.3.1.17
   L-serine -> Ammonium + Pyruvate  (cytoplasm)
   Genes: 500637.6.peg.1937 or (500637.6.peg.3321 and 500637.6.peg.3322) or 500637.6.peg.4438 or 500637.6.peg.5613

Genes: 500637.6.peg.2575, 500637.6.peg.3151, 500637.6.peg.3794, 500637.6.peg.6813, 500637.6.peg.2000, 500637.6.peg.6366, 500637.6.peg.2504, 500637.6.peg.6884, 500637.6.peg.411, 500637.6.peg.6679, 500637.6.peg.1611, 500637.6.peg.1615, 500637.6.peg.5901, 500637.6.peg.5905, 500637.6.peg.2443, 500637.6.peg.6945, 500637.6.peg.2113, 500637.6.peg.6253, 500637.6.peg.480, 500637.6.peg.7153, 500637.6.peg.2458, 500637.6.peg.6930, 500637.6.peg.4817, 500637.6.peg.615, 500637.6.peg.1542, 500637.6.peg.6452, 500637.6.peg.311, 500637.6.peg.6481, 500637.6.peg.28, 500637.6.peg.7054, 500637.6.peg.1815, 500637.6.peg.1819, 500637.6.peg.5729, 500637.6.peg.5733, 500637.6.peg.1937, 500637.6.peg.3321, 500637.6.peg.3322, 500637.6.peg.4438, 500637.6.peg.5613

Subsystem: Methionine and cysteine metabolism